Organism: Phoenix dactylifera

Inferred computationally, by protein orthology, from the curated rice pathway; names of forms and residue numbers follow that pathway's proteins.

Steps in order:

(1) Allene-oxide cyclase
Inputs: 12,13(S)-epoxylinolenate
Outputs: 12-oxo-cis-10,15-phytodienoate
Takes place in: cytosol
Catalysed by: PDK_30s655123g003, allene-oxide cyclase activity (EC 5.3.99.6)
Where:
  12,13(S)-epoxylinolenate = (9Z,13S,15Z)-12,13-epoxyoctadeca-9,11,15-trienoic acid
  12-oxo-cis-10,15-phytodienoate = (15Z)-12-oxophyto-10,15-dienoic acid
Leads to: step 2

(2) 12-oxophytodienoate reductase
Inputs: NADPH + 12-oxo-cis-10,15-phytodienoate + H+
Outputs: NADP+ + 3-oxo-2-(cis-2'-pentenyl)-cyclopentane-1-octanoate
Takes place in: cytosol
Catalysed by: PDK_30s837852g003, 12-oxophytodienoate reductase activity (EC 1.3.1.42)
Where:
  3-oxo-2-(cis-2'-pentenyl)-cyclopentane-1-octanoate = 8-[(1R,2R)-3-oxo-2-{(Z)-pent-2-en-1-yl}cyclopentyl]octanoic acid

(3) a phosphatidylcholine+H2O->a 1-acyl-2-lyso-glycerophosphocholine+linolenate
Inputs: PC + H2O
Outputs: 1-acylglycerophosphocholine + ALA
Takes place in: cytosol
Catalysed by: Homologues of phospholipase A2 (LOC_OS03G50030.1), A2-type glycerophospholipase activity (EC 3.1.1.4)
Where:
  PC = 1,2-diacyl-sn-glycero-3-phosphocholine
  ALA = alpha-linolenic acid
  Homologues of phospholipase A2 (LOC_OS03G50030.1) = any of PDK_30s992571g003, PDK_30s1136111g012, PDK_30s896621g019
Leads to: step 4

(4) O2+linolenate->13-HPOT
Inputs: ALA + O2
Outputs: 13-HPOT
Takes place in: cytosol
Catalysed by: Linoleate 13S-lipoxygenase., linoleate 13S-lipoxygenase activity (EC 1.13.11.12)
Where:
  13-HPOT = (9Z,11E,13S,15Z)-13-hydroperoxyoctadeca-9,11,15-trienoic acid
  Linoleate 13S-lipoxygenase. = any of PDK_30s65509206g001, Homologues of lipoxygenase protein (LOC_OS04G37430.1), PDK_30s730811g001, Homologues of lipozygenase protein (LOC_OS12G37350.1)
  Homologues of lipoxygenase protein (LOC_OS04G37430.1) = any of PDK_30s709901g002, PDK_30s65509284g001, PDK_30s879511g001, PDK_30s827491g001
  Homologues of lipozygenase protein (LOC_OS12G37350.1) = any of PDK_30s1040831g001, PDK_30s709901g001

Members (13): PDK_30s1040831g001, PDK_30s1136111g012, PDK_30s65509206g001, PDK_30s65509284g001, PDK_30s655123g003, PDK_30s709901g001, PDK_30s709901g002, PDK_30s730811g001, PDK_30s827491g001, PDK_30s837852g003, PDK_30s879511g001, PDK_30s896621g019, PDK_30s992571g003

Pathway: Jasmonic acid biosynthesis
Plant Reactome R-PDA-1119332; GO: jasmonic acid biosynthetic process (GO:0009695)

Part of: Hormone signaling, transport, and metabolism